Organism: Mus musculus (translated from human by orthology)

Regulation collected from pathway and interaction resources:
- Signalling regulators without a cited paper, each activates [this gene product]: Tp63 [Wang]
- Ar (Androgen receptor) regulates transcription of [this gene product] [HTRIdb; PMID 20610535]

Target: Mfge8
Identifier: P21956
Protein name: Lactadherin